Pentose phosphate pathway - Thiomicrorhabdus xiamenensis
KEGG pathway txa00030
Organism: Thiomicrorhabdus xiamenensis (Prokaryotes > Bacteria > other Gammaproteobacteria > Thiomicrorhabdus)
Projected from a reference pathway through KEGG orthologs, so not all of it need apply to this organism.
Class: Metabolism > Carbohydrate metabolism

[Pentose phosphate pathway, oxidative phase, glucose-6P => ribulose-5P (module M00006, complete in this genome)]
Step 1: beta-D-Glucose 6-phosphate => D-Glucono-1,5-lactone 6-phosphate. beta-D-Glucose 6-phosphate + NADP+ <=> D-Glucono-1,5-lactone 6-phosphate + NADPH + H+ (R02736, EC 1.1.1.363, 1.1.1.49). Catalysed by glucose-6-phosphate 1-dehydrogenase: HQN79_00180. Alternatively: beta-D-Glucose 6-phosphate + NAD+ <=> D-Glucono-1,5-lactone 6-phosphate + NADH + H+ (R10907, EC 1.1.1.363). Catalysed by glucose-6-phosphate 1-dehydrogenase: HQN79_00180.
Step 2: D-Glucono-1,5-lactone 6-phosphate => 6-Phospho-D-gluconate. D-Glucono-1,5-lactone 6-phosphate + H2O <=> 6-Phospho-D-gluconate (R02035, EC 3.1.1.31). Catalysed by 6-phosphogluconolactonase: pgl (HQN79_00185).
Step 3: 6-Phospho-D-gluconate => D-Ribulose 5-phosphate. 6-Phospho-D-gluconate + NADP+ <=> D-Ribulose 5-phosphate + CO2 + NADPH + H+ (R01528, EC 1.1.1.44). Catalysed by 6-phosphogluconate dehydrogenase: gnd (HQN79_00175). Alternatively: 6-Phospho-D-gluconate + NAD+ <=> D-Ribulose 5-phosphate + CO2 + NADH + H+ (R10221, EC 1.1.1.343). Catalysed by 6-phosphogluconate dehydrogenase: gnd.

[Pentose phosphate pathway (Pentose phosphate cycle) (module M00004, partly present)]
Step 1: beta-D-Glucose 6-phosphate => D-Glucono-1,5-lactone 6-phosphate. Reaction R02736 (HQN79_00180), as in step 1 of module M00006. Alternatively: Reaction R10907 (HQN79_00180), as in step 1 of module M00006.
Step 2: D-Glucono-1,5-lactone 6-phosphate => 6-Phospho-D-gluconate. Reaction R02035 (pgl), as in step 2 of module M00006.
Step 3: 6-Phospho-D-gluconate => D-Ribulose 5-phosphate. Reaction R01528 (gnd), as in step 3 of module M00006. Alternatively: Reaction R10221 (gnd), as in step 3 of module M00006.
Step 4: D-Ribulose 5-phosphate <=> D-Xylulose 5-phosphate (R01529, EC 5.1.3.1). Catalysed by ribulose-phosphate 3-epimerase: rpe (HQN79_10740).
Step 5: From the product of step 3: D-Ribulose 5-phosphate <=> D-Ribose 5-phosphate. D-Ribose 5-phosphate <=> D-Ribulose 5-phosphate (R01056, EC 5.3.1.6). Catalysed by ribose 5-phosphate isomerase A: rpiA (HQN79_07765).
Step 6: D-Ribose 5-phosphate + D-Xylulose 5-phosphate <=> Sedoheptulose 7-phosphate + D-Glyceraldehyde 3-phosphate. Sedoheptulose 7-phosphate + D-Glyceraldehyde 3-phosphate <=> D-Ribose 5-phosphate + D-Xylulose 5-phosphate (R01641, EC 2.2.1.1). Catalysed by transketolase: tkt (HQN79_10860).
Step 7: Sedoheptulose 7-phosphate + D-Glyceraldehyde 3-phosphate <=> D-Erythrose 4-phosphate + D-Fructose 6-phosphate. Reaction R08575. No gene is listed for this step.
Step 8: D-Erythrose 4-phosphate + D-Xylulose 5-phosphate <=> D-Fructose 6-phosphate + D-Glyceraldehyde 3-phosphate. D-Fructose 6-phosphate + D-Glyceraldehyde 3-phosphate <=> D-Erythrose 4-phosphate + D-Xylulose 5-phosphate (R01067, EC 2.2.1.1). Catalysed by transketolase: tkt.
Step 9: D-Fructose 6-phosphate <=> alpha-D-Glucose 6-phosphate. alpha-D-Glucose 6-phosphate <=> D-Fructose 6-phosphate (R13199, EC 5.3.1.9). Catalysed by glucose-6-phosphate isomerase: pgi (HQN79_09615).
Step 10: alpha-D-Glucose 6-phosphate <=> beta-D-Glucose 6-phosphate (R02739, EC 5.3.1.9). Catalysed by glucose-6-phosphate isomerase: pgi.

[Formaldehyde assimilation, ribulose monophosphate pathway (module M00345, partly present)]
Step 1: D-Ribulose 5-phosphate + Formaldehyde <=> D-arabino-Hex-3-ulose 6-phosphate. Reaction R05338. No gene is listed for this step.
Step 2: D-arabino-Hex-3-ulose 6-phosphate <=> D-Fructose 6-phosphate. Reaction R05339. No gene is listed for this step.
Step 3: D-Fructose 6-phosphate => D-Fructose 1,6-bisphosphate. ATP + D-Fructose 6-phosphate <=> ADP + D-Fructose 1,6-bisphosphate (R00756, EC 2.7.1.11). Catalysed by ATP-dependent phosphofructokinase / diphosphate-dependent phosphofructokinase: HQN79_07830.
Step 4: D-Fructose 1,6-bisphosphate <=> D-Glyceraldehyde 3-phosphate. D-Fructose 1,6-bisphosphate <=> Glycerone phosphate + D-Glyceraldehyde 3-phosphate (R01068, EC 4.1.2.13). Catalysed by fructose-bisphosphate aldolase, class II: HQN79_10840.

[Further reactions]
  D-Ribose 5-phosphate <=> 5-Phospho-alpha-D-ribose 1-diphosphate. ATP + D-Ribose 5-phosphate <=> AMP + 5-Phospho-alpha-D-ribose 1-diphosphate (R01049, EC 2.7.6.1). Catalysed by ribose-phosphate pyrophosphokinase: HQN79_10270.
  D-Fructose 6-phosphate <=> D-Fructose 1,6-bisphosphate. Diphosphate + D-Fructose 6-phosphate <=> Orthophosphate + D-Fructose 1,6-bisphosphate (R00764, EC 2.7.1.90). Catalysed by ATP-dependent phosphofructokinase / diphosphate-dependent phosphofructokinase: HQN79_07830.
  D-Fructose 1,6-bisphosphate => D-Fructose 6-phosphate. D-Fructose 1,6-bisphosphate + H2O <=> D-Fructose 6-phosphate + Orthophosphate (R00762, EC 3.1.3.11). Catalysed by fructose-1,6-bisphosphatase I: HQN79_08515.
  alpha-D-Glucose 6-phosphate <=> beta-D-Fructose 6-phosphate (R02740, EC 5.3.1.9). Catalysed by glucose-6-phosphate isomerase: pgi.
  D-Gluconic acid => 2-Keto-D-gluconic acid. D-Gluconic acid + FAD <=> 2-Keto-D-gluconic acid + FADH2 (R01741, EC 1.1.99.3). Catalysed by gluconate 2-dehydrogenase gamma chain: HQN79_00275.
  alpha-D-Ribose 1-phosphate <=> D-Ribose 5-phosphate (R01057, EC 5.4.2.2). Catalysed by phosphoglucomutase: HQN79_01730; phosphomannomutase / phosphoglucomutase: HQN79_09625.
  beta-D-Glucose <=> D-Glucono-1,5-lactone. beta-D-Glucose + NAD+ <=> D-Glucono-1,5-lactone + NADH + H+ (R01520, EC 1.1.1.47). Catalysed by glucose 1-dehydrogenase: HQN79_03530.
  beta-D-Glucose <=> D-Glucono-1,5-lactone. beta-D-Glucose + NADP+ <=> D-Glucono-1,5-lactone + NADPH + H+ (R01521, EC 1.1.1.47). Catalysed by glucose 1-dehydrogenase: HQN79_03530.

[Modules complete in this genome]
  PRPP biosynthesis, ribose-5P => PRPP (M00005)
  Pentose phosphate pathway, oxidative phase, glucose-6P => ribulose-5P (M00006)
